Pathway: Caprolactam degradation - Ralstonia nicotianae
KEGG pathway rnc00930
Organism: Ralstonia nicotianae (Prokaryotes > Bacteria > Betaproteobacteria > Ralstonia)
The steps and any description are KEGG's general ones. This genome's genes are matched to them by orthology.
Class: Metabolism > Xenobiotics biodegradation and metabolism

[Reactions]
* epsilon-Caprolactone => 6-Hydroxyhexanoic acid. epsilon-Caprolactone + H2O <=> 6-Hydroxyhexanoic acid (R03751, EC 3.1.1.17, 3.1.1.83). Catalysed by gluconolactonase: GO999_18150; epsilon-lactone hydrolase: GO999_14470.
* Adipyl-CoA => 5-Carboxy-2-pentenoyl-CoA. Adipyl-CoA + FAD <=> 5-Carboxy-2-pentenoyl-CoA + FADH2 (R06943, EC 1.3.99.-). Catalysed by acyl-CoA dehydrogenase: GO999_17520.
* 5-Carboxy-2-pentenoyl-CoA => (3S)-3-Hydroxyadipyl-CoA. 5-Carboxy-2-pentenoyl-CoA + H2O <=> (3S)-3-Hydroxyadipyl-CoA (R06942, EC 4.2.1.17). Catalysed by enoyl-CoA hydratase: GO999_02570.
